MapMan bin: Lipid metabolism > lipid degradation > phospholipase activities > phospholipase A1 activities
Species: Setaria viridis
Database: MapMan bin assignment (PLAZA 5.0)
Identifier: 5.7.2.1
Parent bin: Lipid metabolism > lipid degradation > phospholipase activities
Child terms with annotated genes: Lipid metabolism > lipid degradation > phospholipase activities > phospholipase A1 activities > phospholipase A1 (PC-PLA1) (22); Lipid metabolism > lipid degradation > phospholipase activities > phospholipase A1 activities > phospholipase A1 (PA-PLA1) (1); Lipid metabolism > lipid degradation > phospholipase activities > phospholipase A1 activities > phosphatidylglycerol lipase (PLIP1) (2)

Lipid metabolism > lipid degradation > phospholipase activities > phospholipase A1 activities > phospholipase A1 (PC-PLA1) (22):
- LOC117833950 (phospholipase A1 EG1, chloroplastic/mitochondrial)
- LOC117836673 (phospholipase A1-Ibeta2, chloroplastic)
- LOC117847338 (phospholipase A1-Igamma1, chloroplastic)
- LOC117849223 (phospholipase A1-Ialpha2, chloroplastic)
- LOC117850036 (phospholipase A1-II 7)
- LOC117850539 (phospholipase A1-II 7)
- LOC117850579 (phospholipase A1-II 6)
- LOC117854261 (phospholipase A1-II 6)
- LOC117854744 (phospholipase A1-II 5)
- LOC117855135 (phospholipase A1-II 3)
- LOC117855564 (phospholipase A1-II 2)
- LOC117855768 (phospholipase A1-Igamma1, chloroplastic)
- LOC117858700 (phospholipase A1 EG1, chloroplastic/mitochondrial)
- LOC117859222 (phospholipase A1 EG1, chloroplastic/mitochondrial)
- LOC117861678 (phospholipase A1-Ibeta2, chloroplastic)
- LOC117864663 (phospholipase A1 EG1, chloroplastic/mitochondrial)
- LOC117864947 (phospholipase A(1) DAD1, chloroplastic)
- LOC117864948 (phospholipase A(1) DAD1, chloroplastic)
- LOC117865093 (phospholipase A1-Ibeta2, chloroplastic)
- Sevir.3G064500
- Sevir.5G253900
- Sevir.8G111000

Lipid metabolism > lipid degradation > phospholipase activities > phospholipase A1 activities > phospholipase A1 (PA-PLA1) (1):
- LOC117859750 (phospholipase SGR2)

Lipid metabolism > lipid degradation > phospholipase activities > phospholipase A1 activities > phosphatidylglycerol lipase (PLIP1) (2):
LOC117855094, LOC117857806
